KBase model GCF_000828815.1: Transport
Organism: Candidatus Tachikawaea gelatinosa
15 reactions and 7 genes.
The model file names no subsystems; reactions are grouped by the subsystem or pathway that their identifiers have in BiGG, VMH, KEGG or MetaCyc, so a group may be only a fragment of its pathway.

1. phosphate ABC transporter permease protein (rxn11268_c0)
   PPi [cytosol] + H+ [cytosol] → PPi [extracellular space] + H+ [extracellular space]
   Genes: TGUWTKB_RS00870

2. salicin transport via PEP:Pyr PTS (rxn05647_c0)
   Phosphoenolpyruvate [cytosol] + Salicin [extracellular space] ⇌ Pyruvate [cytosol] + Salicin-6P [cytosol]
   Genes: TGUWTKB_RS00830

3. cytochrome oxidase bo3 (ubiquinol-8: 2.5 protons) (rxn10113_c0)
   0.5 O2 [cytosol] + 2.5 H+ [cytosol] + Ubiquinol-8 [cytosol] → H2O [cytosol] + 2.5 H+ [extracellular space] + Ubiquinone-8 [cytosol]
   Genes: TGUWTKB_RS03020 or TGUWTKB_RS03010 or TGUWTKB_RS03005 or TGUWTKB_RS03015

4. Inorganic phosphate transporter (rxn05312_c0), EC 2.A.20.-.-
   Phosphate [extracellular space] + H+ [extracellular space] ⇌ Phosphate [cytosol] + H+ [cytosol]
   Genes: TGUWTKB_RS00870

5. cobalt transport in/out via permease (no H+) (rxn10474_c0)
   Co2+ [cytosol] ⇌ Co2+ [extracellular space]
   Genes: TGUWTKB_RS00605

6. O2 transport via diffusion (rxn05468_c0)
   O2 [extracellular space] ⇌ O2 [cytosol]

7. CO2 transporter via diffusion (rxn05467_c0)
   CO2 [extracellular space] ⇌ CO2 [cytosol]

8. Copper transport via ABC system (rxn10481_c0)
   H2O [cytosol] + ATP [cytosol] + Cu2+ [extracellular space] → ADP [cytosol] + Phosphate [cytosol] + Cu2+ [cytosol] + H+ [cytosol]

9. sulfate transport in via proton symport (rxn05651_c0), EC 2.A.53.-.-
   Sulfate [extracellular space] + H+ [extracellular space] → Sulfate [cytosol] + H+ [cytosol]

10. chlorideion transport out via diffusion (rxn10473_c0)
   Cl- [extracellular space] → Cl- [cytosol]

11. transport of 4-hydroxybenzyl alcohol [extraorganism-cytosol](passive) (rxn12376_c0)
   4-Hydroxy-benzylalcohol [cytosol] → 4-Hydroxy-benzylalcohol [extracellular space]

12. ZN2t4 (rxn05315_c0)
   Zn2+ [extracellular space] + H+ [cytosol] + K+ [cytosol] → Zn2+ [cytosol] + H+ [extracellular space] + K+ [extracellular space]

13. Ammonia transport via diffusion (rxn05466_c0)
   NH3 [extracellular space] → NH3 [cytosol]

14. Mg2+-importing ATPase (rxn10571_c0), EC 3.6.3.2, 7.2.2.m
   H2O [cytosol] + ATP [cytosol] + Mg [extracellular space] → ADP [cytosol] + Phosphate [cytosol] + H+ [cytosol] + Mg [cytosol]

15. magnesium transport in/out via permease (no H+) (rxn05616_c0), EC 1.A.35.-.-
   Mg [cytosol] ⇌ Mg [extracellular space]
   Genes: TGUWTKB_RS00605

Genes: TGUWTKB_RS00870, TGUWTKB_RS00830, TGUWTKB_RS03020, TGUWTKB_RS03010, TGUWTKB_RS03005, TGUWTKB_RS03015, TGUWTKB_RS00605